# Protein biosynthesis > organelle machinery > mitochondrial ribosome biogenesis > small ribosomal subunit proteome > component mS78/mS79

Organism: Beta vulgaris subsp. vulgaris
Source: MapMan bin assignment (MapMan store resource 534)

Genes assigned to this bin (6):
- bv8_186620_yjjc
- bv8_186460_zntd
- bv6_137640_emrc
- bv8_200420_xmdu
- bv1_016940_sffx
- bv8_186360_okkj

Identifier: 17.6.1.3.29
Parent bin: Protein biosynthesis > organelle machinery > mitochondrial ribosome biogenesis > small ribosomal subunit proteome
